Pentose and glucuronate interconversions - Enterococcus raffinosus
KEGG pathway eraf00040
Organism: Enterococcus raffinosus (Prokaryotes > Bacteria > Bacilli > Enterococcus)
Derived from the reference map by orthology, which does not show that the pathway is active here.
Class: Metabolism > Carbohydrate metabolism

Reactions:
* Xylitol <=> D-Xylulose. Xylitol + NAD+ <=> D-Xylulose + NADH + H+ (R01896, EC 1.1.1.14). Catalysed by L-iditol 2-dehydrogenase: J9537_00185, J9537_00410, J9537_01745, J9537_17220, J9537_17295, J9537_02870, J9537_17290.
* D-Glucose 1-phosphate => UDP-glucose. UTP + D-Glucose 1-phosphate <=> Diphosphate + UDP-glucose (R00289, EC 2.7.7.9). Catalysed by UTP--glucose-1-phosphate uridylyltransferase: galU (J9537_03815).
* D-Mannonate <=> 2-Dehydro-3-deoxy-D-gluconate. D-Mannonate <=> 2-Dehydro-3-deoxy-D-gluconate + H2O (R05606, EC 4.2.1.8). Catalysed by mannonate dehydratase: uxuA (J9537_05680); mannonate dehydratase: J9537_11205.
* 3-Dehydro-L-gulonate 6-phosphate => L-Xylulose 5-phosphate. 3-Dehydro-L-gulonate 6-phosphate + H+ <=> L-Xylulose 5-phosphate + CO2 (R07125, EC 4.1.1.85). Catalysed by 3-dehydro-L-gulonate-6-phosphate decarboxylase: J9537_09005.
* L-Xylulose <=> L-Xylulose 1-phosphate. ATP + L-Xylulose <=> ADP + L-Xylulose 1-phosphate (R01902, EC 2.7.1.5). Catalysed by rhamnulokinase: rhaB (J9537_12695).
* L-Xylulose 1-phosphate <=> Glycerone phosphate + Glycolaldehyde (R01785, EC 4.1.2.19). Catalysed by rhamnulose-1-phosphate aldolase: rhaD (J9537_00200), rhaD (J9537_12685).
* D-Ribulose 5-phosphate <=> D-Xylulose 5-phosphate (R01529, EC 5.1.3.1). Catalysed by ribulose-phosphate 3-epimerase: J9537_11860, J9537_13140, J9537_20035.
* D-Ribitol 5-phosphate <=> D-Ribulose 5-phosphate. D-Ribitol 5-phosphate + NADP+ <=> D-Ribulose 5-phosphate + NADPH + H+ (R01525, EC 1.1.1.405). Catalysed by ribitol-5-phosphate 2-dehydrogenase (NADP+): J9537_02390.
* D-Ribulose 1-phosphate <=> Glycerone phosphate + Glycolaldehyde (R12696, EC 4.1.2.17). Catalysed by L-fuculose-phosphate aldolase: J9537_00250, J9537_01715, J9537_15995, J9537_17140.
* L-Arabinose <=> L-Ribulose (R01761, EC 5.3.1.4). Catalysed by L-arabinose isomerase: araA (J9537_18615).
* L-Ribulose 5-phosphate <=> L-Xylulose 5-phosphate (R03244, EC 5.1.3.22). Catalysed by L-ribulose-5-phosphate 3-epimerase: J9537_09000.
* L-Ribulose 5-phosphate <=> D-Xylulose 5-phosphate (R05850, EC 5.1.3.4). Catalysed by L-ribulose-5-phosphate 4-epimerase: J9537_00190, J9537_00400, J9537_01735, araD (J9537_08995), J9537_18610.
